Organism: Vombatus ursinus. Proteins placed by automatic annotation (unreviewed entries).

Member: palmitoyl-CoA hydrolase (EC 3.1.2.2). Genes: ACOT11 (A0A4X2KBQ0)
  hexadecanoyl-CoA + H2O = hexadecanoate + CoA + H(+) [RHEA:16645]
  tetradecanoyl-CoA + H2O = tetradecanoate + CoA + H(+) [RHEA:40119]
  dodecanoyl-CoA + H2O = dodecanoate + CoA + H(+) [RHEA:30135]
  butanoyl-CoA + H2O = butanoate + CoA + H(+) [RHEA:40111]
Member: unspecific monooxygenase (EC 1.14.14.1). Genes: LOC114042596 (A0A4X2L0D0), CYP2E1 (A0A4X2LKQ8)
  an organic molecule + reduced [NADPH--hemoprotein reductase] + O2 = an alcohol + oxidized [NADPH--hemoprotein reductase] + H2O + H(+) [RHEA:17149]
  (5Z,8Z,11Z,14Z,17Z)-eicosapentaenoate + reduced [NADPH--hemoprotein reductase] + O2 = 19-hydroxy-(5Z,8Z,11Z,14Z,17Z)-eicosapentaenoate + oxidized [NADPH--hemoprotein reductase] + H2O + H(+) [RHEA:39787]
  (5Z,8Z,11Z)-eicosatrienoate + reduced [NADPH--hemoprotein reductase] + O2 = 19-hydroxy-(5Z,8Z,11Z)-eicosatrienoate + oxidized [NADPH--hemoprotein reductase] + H2O + H(+) [RHEA:50076]
  dodecanoate + reduced [NADPH--hemoprotein reductase] + O2 = 11-hydroxydodecanoate + oxidized [NADPH--hemoprotein reductase] + H2O + H(+) [RHEA:39751]
  (4Z,7Z,10Z,13Z,16Z,19Z)-docosahexaenoate + reduced [NADPH--hemoprotein reductase] + O2 = 21-hydroxy-(4Z,7Z,10Z,13Z,16Z,19Z)-docosahexaenoate + oxidized [NADPH--hemoprotein reductase] + H2O + H(+) [RHEA:50088]
  tetradecanoate + reduced [NADPH--hemoprotein reductase] + O2 = 13-hydroxytetradecanoate + oxidized [NADPH--hemoprotein reductase] + H2O + H(+) [RHEA:50096]
Member. Genes: ACOT11 (A0A4X2KJB4), ACOT12 (A0A4X2LER4)
  butanoyl-CoA + H2O = butanoate + CoA + H(+) [RHEA:40111]
Other members. Genes: LOC114035135 (A0A4X2LL37)

Pathway: fatty acid metabolism (lipid metabolism) in Vombatus ursinus.
